KBase model GCF_001010805.1: Peptidoglycan biosynthesis
Organism: Spongiibacter sp. IMCC21906
7 reactions and 4 genes.
The model file names no subsystems; reactions are grouped by the subsystem or pathway that their identifiers have in BiGG, VMH, KEGG or MetaCyc, so a group may be only a fragment of its pathway.

1. Undecaprenyl-diphosphate phosphohydrolase, EC 3.6.1.27
   H2O + Bactoprenyl diphosphate → Phosphate + 2 H+ + Undecaprenylphosphate  (cytosol)
   Genes: IMCC21906_RS09110

2. UDPMurAc(oyl-L-Ala-D-gamma-Glu-L-Lys-D-Ala-D-Ala):undecaprenyl-phosphate phospho-N-acetylmuramoyl-pentapeptide-transferase, EC 2.7.8.13
   Undecaprenylphosphate + UDPMurAc(oyl-L-Ala-D-gamma-Glu-L-Lys-D-Ala-D-Ala) ⇌ UMP + MurAc(oyl-L-Ala-D-gamma-Glu-L-Lys-D-Ala-D-Ala)-diphospho- undecaprenol  (cytosol)
   Genes: IMCC21906_RS05960

3. UDP-N-acetylmuramoyl-L-alanyl-gamma-D-glutamyl-meso-2,6-diaminopimeloyl-D-alanyl-D-alanine:undecaprenyl-phosphate phospho-N-acetylmuramoyl-pentapeptide-transferase, EC 2.7.8.13
   Undecaprenylphosphate + UDP-N-acetylmuramoyl-L-alanyl-D-glutamyl-6-carboxy-L-lysyl-D-alanyl- D-alanine ⇌ UMP + Undecaprenyl-diphospho-N-acetylmuramoyl-L-alanyl-D-glutamyl-meso-2-6-diaminopimeloyl-D-alanyl-D-alanine  (cytosol)
   Genes: IMCC21906_RS05960

4. UDP-N-acetyl-D-glucosamine:undecaprenyl-diphospho-N-acetylmuramoyl-L-alanyl-gamma-D-glutamyl-meso-2,6-diaminopimeloyl-D-alanyl-D-alanine 4-beta-N-acetylglucosaminlytransferase, EC 2.4.1.227
   UDP-N-acetylglucosamine + Undecaprenyl-diphospho-N-acetylmuramoyl-L-alanyl-D-glutamyl-meso-2-6-diaminopimeloyl-D-alanyl-D-alanine ⇌ UDP + Undecaprenyl-diphospho-N-acetylmuramoyl--N-acetylglucosamine-L-ala-D-glu-meso-2-6-diaminopimeloyl-D-ala-D-ala  (cytosol)
   Genes: IMCC21906_RS05975

5. Undecaprenyl-diphospho-N-acetylmuramoyl-(N-acetylglucosamine)-, EC 6.3.1.2
   ATP + NH3 + Undecaprenyl-diphospho-N-acetylmuramoyl--N-acetylglucosamine-L-ala-D-glu-meso-2-6-diaminopimeloyl-D-ala-D-ala → ADP + Phosphate + H+ + Undecaprenyl-diphospho-N-acetylmuramoyl-(N-acetylglucosamine)-L-alanyl-D-glutaminyl-meso-2,6-diaminopimeloyl-D-alanyl-D-alanine  (cytosol)
   Genes: IMCC21906_RS04075

6. UDP-N-acetyl-D-glucosamine:N-acetyl-alpha-D-muramyl(oyl-L-Ala-gamma-D-Glu-L-Lys-D-Ala-D-Ala)-diphosphoundecaprenol 4-beta-N-acetylglucosaminlytransferase, EC 2.4.1.227
   UDP-N-acetylglucosamine + MurAc(oyl-L-Ala-D-gamma-Glu-L-Lys-D-Ala-D-Ala)-diphospho- undecaprenol ⇌ UDP + Undecaprenyl-diphospho-N-acetylmuramoyl-(N-acetylglucosamine)-L-alanyl-gamma-D-glutamyl-L-lysyl-D-alanyl-D-alanine  (cytosol)
   Genes: IMCC21906_RS05975

7. Undecaprenyl-diphospho-N-acetylmuramoyl-(N-acetylglucosamine)-L-alanyl-gamma-D-glutamyl-L-lysyl-D-alanyl-D-alanine:ammonia ligase (ADP-forming), EC 6.3.5.-
   ATP + NH3 + Undecaprenyl-diphospho-N-acetylmuramoyl-(N-acetylglucosamine)-L-alanyl-gamma-D-glutamyl-L-lysyl-D-alanyl-D-alanine → ADP + Phosphate + H+ + Undecaprenyl-diphospho-N-acetylmuramoyl-(N-acetylglucosamine)-L-alanyl-D-isoglutaminyl-L-lysyl-D-alanyl-D-alanine  (cytosol)
   Genes: IMCC21906_RS04075

Genes: IMCC21906_RS05975, IMCC21906_RS05960, IMCC21906_RS04075, IMCC21906_RS09110